Organism: Botrytis galanthina. Proteins placed by automatic annotation (unreviewed entries).

Other members. Genes: BGAL_0649g00060 (A0A4S8QHX3), BGAL_0341g00090 (A0A4S8QQ16), BGAL_0112g00150 (A0A4S8RD77)

Pathway: protein sumoylation (protein modification) in Botrytis galanthina.
